Organism: Geovibrio thiophilus. Proteins placed by automatic annotation (unreviewed entries).

Sub-pathway: GMP from XMP (L-Gln route)
Step 1 of 1: GMP synthase (glutamine-hydrolyzing) (EC 6.3.5.2). Genes: guaA (EP073_12845, A0A410K1E4)
  XMP + L-glutamine + ATP + H2O = GMP + L-glutamate + AMP + diphosphate + 2 H(+) [RHEA:11680]

Pathway: GMP biosynthesis (purine metabolism) in Geovibrio thiophilus.
